Organism: Fictibacillus aquaticus. Proteins placed by automatic annotation (unreviewed entries).

Sub-pathway: L-valine from pyruvate
Step 1 of 4: acetolactate synthase (EC 2.2.1.6). Genes: ilvN (CGZ90_09455, A0A235F9U8), ilvB (CGZ90_09460, A0A235FA05)
  2 pyruvate + H(+) = (2S)-2-acetolactate + CO2 [RHEA:25249]
Step 2 of 4: ketol-acid reductoisomerase (NADP(+)) (EC 1.1.1.86); ketol-acid reductoisomerase [NAD(P)(+)] (EC 1.1.1.383). Genes: ilvC (CGZ90_09450, A0A235F9V0)
  (2R)-2,3-dihydroxy-3-methylbutanoate + NADP(+) = (2S)-2-acetolactate + NADPH + H(+) [RHEA:22068]
  (2R,3R)-2,3-dihydroxy-3-methylpentanoate + NADP(+) = (S)-2-ethyl-2-hydroxy-3-oxobutanoate + NADPH + H(+) [RHEA:13493]
Step 3 of 4: dihydroxy-acid dehydratase (EC 4.2.1.9). Genes: ilvD (CGZ90_09465, A0A235FAV3)
  (2R,3R)-2,3-dihydroxy-3-methylpentanoate = (S)-3-methyl-2-oxopentanoate + H2O [RHEA:27694]
  (2R)-2,3-dihydroxy-3-methylbutanoate = 3-methyl-2-oxobutanoate + H2O [RHEA:24809]
Step 4 of 4: branched-chain-amino-acid transaminase (EC 2.6.1.42). Genes: ilvE (CGZ90_09470, A0A235FAS3)
  L-leucine + 2-oxoglutarate = 4-methyl-2-oxopentanoate + L-glutamate [RHEA:18321]
  L-isoleucine + 2-oxoglutarate = (S)-3-methyl-2-oxopentanoate + L-glutamate [RHEA:24801]
  L-valine + 2-oxoglutarate = 3-methyl-2-oxobutanoate + L-glutamate [RHEA:24813]

Pathway: L-valine biosynthesis (amino-acid biosynthesis) in Fictibacillus aquaticus.
